Organism: Trametes coccinea BRFM310. Proteins placed by automatic annotation (unreviewed entries).

Sub-pathway: AMP from adenine
Step 1 of 1: adenine phosphoribosyltransferase (EC 2.4.2.7). Genes: PYCCODRAFT_1395551 (A0A1Y2IDI2)
  AMP + diphosphate = 5-phospho-alpha-D-ribose 1-diphosphate + adenine [RHEA:16609]

Sub-pathway: AMP from adenosine
Step 1 of 1: adenosine kinase (EC 2.7.1.20). Genes: PYCCODRAFT_1392373 (A0A1Y2IJ64)
  adenosine + ATP = AMP + ADP + H(+) [RHEA:20824]

Pathway: AMP biosynthesis via salvage pathway (purine metabolism) in Trametes coccinea BRFM310.
